A KEGG organism pathway
Organism: Aggregatibacter actinomycetemcomitans D11S-1 (Prokaryotes > Bacteria > other Gammaproteobacteria > Aggregatibacter)
Projected from a reference pathway through KEGG orthologs, so not all of it need apply to this organism.

Reactions:
  3-Oxohexanoyl-CoA <=> Butanoyl-CoA + Acetyl-CoA. Acetyl-CoA + Butanoyl-CoA <=> CoA + 3-Oxohexanoyl-CoA (R01177, EC 2.3.1.9). Catalysed by acetyl-CoA C-acetyltransferase: D11S_0080.
  Acetoacetyl-CoA <=> Acetyl-CoA. 2 Acetyl-CoA <=> CoA + Acetoacetyl-CoA (R00238, EC 2.3.1.9). Catalysed by acetyl-CoA C-acetyltransferase: D11S_0080.
  Hexadecanoic acid <=> Palmitoyl-CoA. ATP + Hexadecanoic acid + CoA <=> AMP + Palmitoyl-CoA + Diphosphate (R01280, EC 6.2.1.3). Catalysed by long-chain-fatty-acid---CoA ligase: D11S_1678, D11S_2125.
  Acyl-carrier protein + Long-chain fatty acid <=> Long-chain acyl-[acyl-carrier protein]. ATP + Long-chain fatty acid + Acyl-carrier protein <=> AMP + Diphosphate + Long-chain acyl-[acyl-carrier protein] (R01406, EC 6.2.1.20). Catalysed by acyl-[acyl-carrier-protein]-phospholipid O-acyltransferase / long-chain-fatty-acid--[acyl-carrier-protein] ligase: D11S_1320.
  Primary alcohol <=> Aldehyde. Primary alcohol + NAD+ <=> Aldehyde + NADH + H+ (R00623, EC 1.1.1.1). Catalysed by S-(hydroxymethyl)glutathione dehydrogenase / alcohol dehydrogenase: D11S_0481; acetaldehyde dehydrogenase / alcohol dehydrogenase: D11S_1811.

The pathway described above: Fatty acid degradation - Aggregatibacter actinomycetemcomitans D11S-1
KEGG pathway aat00071
Class: Metabolism > Lipid metabolism

Modules complete in this genome:
  beta-Oxidation, acyl-CoA synthesis (M00086)
